28119.4 (emmamglass/ProbioticsAndWomensHealth): Vitamin B6 metabolism
Organism: Bacteroides zoogleoformans
14 reactions and 10 genes.
The model file names no subsystems; reactions are grouped by the subsystem or pathway that their identifiers have in BiGG, VMH, KEGG or MetaCyc, so a group may be only a fragment of its pathway.
Gene identifiers with a prefix, such as metz:METMT2_0748, appear to be sequence matches in KEGG and can belong to other species.

1. Pyridoxine:oxygen oxidoreductase (deaminating), EC 1.1.3.12, 1.4.3.5
   Pyridoxol + O2 -> Pyridoxal + H2O2  (cytosol)
   Genes: metz:METMT2_0748

2. Rxnbwi-11.D, EC 2.7.1.35
   ATP + Pyridoxal <-> ADP + Pyridoxal phosphate + H+  (cytosol)
   Genes: bsa:Bacsa_0724 or bzg:C4H11_00680

3. PYRIDOXINE-4-DEHYDROGENASE-RXN, EC 1.1.1.65
   NADP + Pyridoxol <-> NADPH + H+ + Pyridoxal  (cytosol)
   Genes: bur:Bcep18194_B2855

4. Pyridoxamine:oxygen oxidoreductase (deaminating), EC 1.4.3.5
   PM + H2O + O2 -> NH3 + H2O2 + Pyridoxal  (cytosol)
   Genes: metz:METMT2_0748

5. O-Phospho-4-hydroxy-L-threonine phospho-lyase (adding water), EC 4.2.3.1
   4-(Phosphonooxy)-threonine + H2O -> 4-Hydroxy-L-threonine + Phosphate  (cytosol)
   Genes: bzg:C4H11_07160

6. 2.7.1.35 (Plastidal), EC 2.7.1.-
   ATP + Pyridoxol <-> ADP + H+ + Pyridoxine phosphate  (cytosol)
   Genes: bsa:Bacsa_0724 or bzg:C4H11_00680

7. 1.4.3.5 (Plastidal)
   O2 + Pyridoxine phosphate -> Pyridoxal phosphate + H2O2  (cytosol)
   Genes: metz:METMT2_0748

8. 2.7.1.35 (Plastidal)
   ATP + PM <-> ADP + H+ + Pyridoxamine phosphate  (cytosol)
   Genes: bsa:Bacsa_0724 or bzg:C4H11_00680

9. 1.4.3.5 (Plastidal)
   Pyridoxamine phosphate + H2O + O2 -> NH3 + Pyridoxal phosphate + H2O2  (cytosol)
   Genes: metz:METMT2_0748

10. NAD-dependent threonine 4-phosphate dehydrogenase, EC 1.1.1.262
   NAD + 4-(Phosphonooxy)-threonine <-> 2-Amino-3-oxo-4-phosphonooxybutyrate + NADH + H+  (cytosol)
   Genes: bzg:C4H11_11810

11. rxn05116
   H+ + 2-Amino-3-oxo-4-phosphonooxybutyrate -> CO2 + 3-Amino-2-oxopropyl phosphate  (cytosol)
   Genes: bzg:C4H11_11810

12. pyridoxine 5'-phosphate synthase, EC 2.6.99.2
   3-Amino-2-oxopropyl phosphate + 1-deoxy-D-xylulose5-phosphate -> Pyridoxine phosphate + 2 H2O + Phosphate + H+  (cytosol)
   Genes: bzg:C4H11_12630 or tav:G4V39_10210

13. 4-phospho-D-erythronate:NAD+ 2-oxidoreductase, EC 1.1.1.290
   4-Phosphoerythronate + NAD <-> 2-Oxo-3-hydroxy-4-phosphobutanoate + NADH + H+  (cytosol)
   Genes: bzg:C4H11_09540

14. O-Phospho-4-hydroxy-L-threonine:2-oxoglutarate aminotransferase, EC 2.6.1.52
   4-(Phosphonooxy)-threonine + 2-Oxoglutarate <-> L-Glutamate + 2-Oxo-3-hydroxy-4-phosphobutanoate  (cytosol)
   Genes: bzg:C4H11_01035